Organism: Ichthyobacterium seriolicida. Proteins placed by automatic annotation (unreviewed entries).

Sub-pathway: menaquinol from 1,4-dihydroxy-2-naphthoate
Step 1 of 2: 1,4-dihydroxy-2-naphthoate polyprenyltransferase (EC 2.5.1.74). Genes: menA (JBKA6_0159, A0A1J1E2A8)
  an all-trans-polyprenyl diphosphate + 1,4-dihydroxy-2-naphthoate + H(+) = a 2-demethylmenaquinol + CO2 + diphosphate [RHEA:26478]
Step 2 of 2: demethylmenaquinone methyltransferase (EC 2.1.1.163). Genes: menG (JBKA6_0833, A0A1J1E694)
  a 2-demethylmenaquinol + S-adenosyl-L-methionine = a menaquinol + S-adenosyl-L-homocysteine + H(+) [RHEA:42640]

Not placed at a step:
Member: 2-succinyl-5-enolpyruvyl-6-hydroxy-3-cyclohexene-1-carboxylic-acid synthase (EC 2.2.1.9). Genes: menD (JBKA6_0382, A0A1J1E8Z8)
  isochorismate + 2-oxoglutarate + H(+) = 5-enolpyruvoyl-6-hydroxy-2-succinyl-cyclohex-3-ene-1-carboxylate + CO2 [RHEA:25593]
Member: 1,4-dihydroxy-2-naphthoyl-CoA synthase (EC 4.1.3.36). Genes: menB (JBKA6_0877, A0A1J1DYB9)
  2-succinylbenzoyl-CoA + H(+) = 1,4-dihydroxy-2-naphthoyl-CoA + H2O [RHEA:26562]

Pathway: menaquinone biosynthesis (quinol/quinone metabolism) in Ichthyobacterium seriolicida.
